Dimethylallyl diphosphate biosynthesis in Nocardioides baekrokdamisoli

Class: Isoprenoid biosynthesis. Proteins placed by automatic annotation (unreviewed entries).

Sub-pathway: dimethylallyl diphosphate from (2E)-4-hydroxy-3-methylbutenyl diphosphate
Step 1 of 1: 4-hydroxy-3-methylbut-2-enyl diphosphate reductase (EC 1.17.7.4). Genes: ispH (Back2_11120, A0A3G9ILC7)
  isopentenyl diphosphate + 2 oxidized [2Fe-2S]-[ferredoxin] + H2O = (2E)-4-hydroxy-3-methylbut-2-enyl diphosphate + 2 reduced [2Fe-2S]-[ferredoxin] + 2 H(+) [RHEA:24488]
  dimethylallyl diphosphate + 2 oxidized [2Fe-2S]-[ferredoxin] + H2O = (2E)-4-hydroxy-3-methylbut-2-enyl diphosphate + 2 reduced [2Fe-2S]-[ferredoxin] + 2 H(+) [RHEA:24825]
